D-alanine biosynthesis in Microbacterium paludicola

Class: Amino-acid biosynthesis. Proteins placed by automatic annotation (unreviewed entries).

Sub-pathway: D-alanine from L-alanine
Step 1 of 1: alanine racemase (EC 5.1.1.1). Genes: alr (E4U02_10250, A0A4Y9FUF0)
  L-alanine = D-alanine [RHEA:20249]
